Chromatin organisation > post-translational histone modification > histone acetylation > NuA4 histone acetyltransferase complex > assembly platform
Digitaria exilis, MapMan bin assignment (PLAZA 5.0)

Identifier: 12.3.1.1.2
Parent bin: Chromatin organisation > post-translational histone modification > histone acetylation > NuA4 histone acetyltransferase complex
Child terms with annotated genes: Chromatin organisation > post-translational histone modification > histone acetylation > NuA4 histone acetyltransferase complex > assembly platform > platform component EAF1 (4); Chromatin organisation > post-translational histone modification > histone acetylation > NuA4 histone acetyltransferase complex > assembly platform > assembly platform component TRA1 (4)

Chromatin organisation > post-translational histone modification > histone acetylation > NuA4 histone acetyltransferase complex > assembly platform > platform component EAF1 (4):
Dexi3A01G0014650, Dexi3B01G0014850, Dexi5A01G0017990, Dexi5B01G0018390

Chromatin organisation > post-translational histone modification > histone acetylation > NuA4 histone acetyltransferase complex > assembly platform > assembly platform component TRA1 (4):
- Dexi2A01G0035130
- Dexi2A01G0035140
- Dexi2B01G0033890
- Dexi2B01G0033900
